Organism: Eucalyptus grandis
Source: MapMan bin assignment (PLAZA 5.0)

Genes assigned to this bin (1):
- LOC104453659 (nuclear pore complex protein NUP155)

MapMan bin: Protein translocation > nucleus > nucleocytoplasmic transport > nuclear pore complex (NPC) > inner ring > scaffold nucleoporin (NUP155)
Identifier: 23.5.1.1.2.3
Parent bin: Protein translocation > nucleus > nucleocytoplasmic transport > nuclear pore complex (NPC) > inner ring
